Target: Sema3e
Organism: Mus musculus (translated from human by orthology)
Evidence: text mining, prediction, high-throughput screens or automatic expansion of pathway diagrams; not curated as such by hand
Identifier: P70275
Protein name: Semaphorin-3E

Text-mined or predicted regulation:
Transcription factors without a cited paper, each regulates transcription of Sema3e: Bach1, Cebpa, Ctcf, Egr1, Foxa1, Hnf4a, Prdm14, Runx1, Stat1, Tfap2c, Tp53 [PAZAR, DoRothEA confidence D]; Batf, Bcl11a, Irf4, Mef2a, Nfkb1, Pax5, Rxra, Spi1, Tcf12 [ENCODE-distal]; Gata3 [HOCOMOCO, PAZAR, DoRothEA confidence C]; Pcgf2 [ReMap, DoRothEA confidence D]